One subsystem of EMBL GEMs Frankia discariae BCU110501, a genome-scale metabolic model of Frankia discariae BCU110501: 107 reactions and 57 genes.
The model file names no subsystems; reactions are grouped by the subsystem or pathway that their identifiers have in BiGG, VMH, KEGG or MetaCyc, so a group may be only a fragment of its pathway.

reaction | equation | compartment | EC | gene rule | PMID
3-oxoacyl-[acyl-carrier-protein] reductase (n-C4:0) | Acetoacetyl-ACP + H+ + Nicotinamide adenine dinucleotide phosphate - reduced <-> (3R)-3-Hydroxyacyl-[acyl-carrier protein] + Nicotinamide adenine dinucleotide phosphate | cytosol | 1.1.1.100 | WP_018500544.1 or WP_018501358.1 or WP_018504830.1 or WP_018505782.1 or WP_018505903.1 | -
3-hydroxyacyl-[acyl-carrier-protein] dehydratase (n-C4:0) | (3R)-3-Hydroxyacyl-[acyl-carrier protein] -> But-2-enoyl-[acyl-carrier protein] + H2O | cytosol | 4.2.1.58 | WP_018501316.1 | -
Enoyl-[acyl-carrier-protein] reductase (NADH) (n-C4:0) | But-2-enoyl-[acyl-carrier protein] + H+ + Nicotinamide adenine dinucleotide - reduced -> Butyryl-ACP (n-C4:0ACP) + Nicotinamide adenine dinucleotide | cytosol | 2.3.1.- | WP_035752071.1 | -
3-oxoacyl-[acyl-carrier-protein] synthase (n-C6:0) | Butyryl-ACP (n-C4:0ACP) + H+ + Malonyl-[acyl-carrier protein] -> 3-Oxohexanoyl-[acyl-carrier protein] + Acyl carrier protein + CO2 | cytosol | 2.3.1.86 | WP_018505689.1 or WP_018505690.1 or WP_020572555.1 or WP_020572771.1 | -
3-oxoacyl-[acyl-carrier-protein] reductase (n-C6:0) | 3-Oxohexanoyl-[acyl-carrier protein] + H+ + Nicotinamide adenine dinucleotide phosphate - reduced <-> (R)-3-Hydroxyhexanoyl-[acyl-carrier protein] + Nicotinamide adenine dinucleotide phosphate | cytosol | 2.3.1.86 | WP_018500544.1 or WP_018501358.1 or WP_018504830.1 or WP_018505782.1 or WP_018505903.1 | -
3-hydroxyacyl-[acyl-carrier-protein] dehydratase (n-C6:0) | (R)-3-Hydroxyhexanoyl-[acyl-carrier protein] -> H2O + Trans-Hex-2-enoyl-[acyl-carrier protein] | cytosol | 4.2.1.59 | WP_018501316.1 | -
Enoyl-[acyl-carrier-protein] reductase (NADH) (n-C6:0) | H+ + Nicotinamide adenine dinucleotide - reduced + Trans-Hex-2-enoyl-[acyl-carrier protein] -> Hexanoyl-ACP (n-C6:0ACP) + Nicotinamide adenine dinucleotide | cytosol | 2.3.1.- | WP_035752071.1 | -
3-oxoacyl-[acyl-carrier-protein] synthase (n-C8:0) | H+ + Hexanoyl-ACP (n-C6:0ACP) + Malonyl-[acyl-carrier protein] -> 3-Oxooctanoyl-[acyl-carrier protein] + Acyl carrier protein + CO2 | cytosol | 2.3.1.86 | WP_018505689.1 or WP_018505690.1 or WP_020572555.1 or WP_020572771.1 | -
3-oxoacyl-[acyl-carrier-protein] reductase (n-C8:0) | 3-Oxooctanoyl-[acyl-carrier protein] + H+ + Nicotinamide adenine dinucleotide phosphate - reduced <-> (R)-3-Hydroxyoctanoyl-[acyl-carrier protein] + Nicotinamide adenine dinucleotide phosphate | cytosol | 2.3.1.86 | WP_018500544.1 or WP_018501358.1 or WP_018504830.1 or WP_018505782.1 or WP_018505903.1 | -
3-hydroxyacyl-[acyl-carrier-protein] dehydratase (n-C8:0) | (R)-3-Hydroxyoctanoyl-[acyl-carrier protein] -> H2O + Trans-Oct-2-enoyl-[acyl-carrier protein] | cytosol | 4.2.1.59 | WP_018501316.1 | -
Enoyl-[acyl-carrier-protein] reductase (NADH) (n-C8:0) | H+ + Nicotinamide adenine dinucleotide - reduced + Trans-Oct-2-enoyl-[acyl-carrier protein] -> Nicotinamide adenine dinucleotide + Octanoyl-ACP (n-C8:0ACP) | cytosol | 2.3.1.- | WP_035752071.1 | -
3-oxoacyl-[acyl-carrier-protein] synthase (n-C10:0) | H+ + Malonyl-[acyl-carrier protein] + Octanoyl-ACP (n-C8:0ACP) -> 3-Oxodecanoyl-[acyl-carrier protein] + Acyl carrier protein + CO2 | cytosol | 2.3.1.86 | WP_018505689.1 or WP_018505690.1 or WP_020572555.1 or WP_020572771.1 | -
3-oxoacyl-[acyl-carrier-protein] reductase (n-C10:0) | 3-Oxodecanoyl-[acyl-carrier protein] + H+ + Nicotinamide adenine dinucleotide phosphate - reduced <-> (R)-3-Hydroxydecanoyl-[acyl-carrier protein] + Nicotinamide adenine dinucleotide phosphate | cytosol | 2.3.1.86 | WP_018500544.1 or WP_018501358.1 or WP_018504830.1 or WP_018505782.1 or WP_018505903.1 | -
3-hydroxyacyl-[acyl-carrier-protein] dehydratase (n-C10:0) | (R)-3-Hydroxydecanoyl-[acyl-carrier protein] -> H2O + Trans-Dec-2-enoyl-[acyl-carrier protein] | cytosol | 4.2.1.59 | WP_018501316.1 | -
Enoyl-[acyl-carrier-protein] reductase (NADH) (n-C10:0) | H+ + Nicotinamide adenine dinucleotide - reduced + Trans-Dec-2-enoyl-[acyl-carrier protein] -> Decanoyl-ACP (n-C10:0ACP) + Nicotinamide adenine dinucleotide | cytosol | 2.3.1.- | WP_035752071.1 | -
3-oxoacyl-[acyl-carrier-protein] synthase (n-C12:0) | Decanoyl-ACP (n-C10:0ACP) + H+ + Malonyl-[acyl-carrier protein] -> 3-Oxododecanoyl-[acyl-carrier protein] + Acyl carrier protein + CO2 | cytosol | 2.3.1.86 | WP_018505689.1 or WP_018505690.1 or WP_020572555.1 or WP_020572771.1 | -
3-oxoacyl-[acyl-carrier-protein] reductase (n-C12:0) | 3-Oxododecanoyl-[acyl-carrier protein] + H+ + Nicotinamide adenine dinucleotide phosphate - reduced <-> (R)-3-Hydroxydodecanoyl-[acyl-carrier protein] + Nicotinamide adenine dinucleotide phosphate | cytosol | 2.3.1.86 | WP_018500544.1 or WP_018501358.1 or WP_018504830.1 or WP_018505782.1 or WP_018505903.1 | -
3-hydroxyacyl-[acyl-carrier-protein] dehydratase (n-C12:0) | (R)-3-Hydroxydodecanoyl-[acyl-carrier protein] -> H2O + Trans-Dodec-2-enoyl-[acyl-carrier protein] | cytosol | 4.2.1.59 | WP_018501316.1 | -
Enoyl-[acyl-carrier-protein] reductase (NADH) (n-C12:0) | H+ + Nicotinamide adenine dinucleotide - reduced + Trans-Dodec-2-enoyl-[acyl-carrier protein] -> Dodecanoyl-ACP (n-C12:0ACP) + Nicotinamide adenine dinucleotide | cytosol | 2.3.1.- | WP_035752071.1 | -
3-oxoacyl-[acyl-carrier-protein] synthase (n-C14:0) | Dodecanoyl-ACP (n-C12:0ACP) + H+ + Malonyl-[acyl-carrier protein] -> 3-Oxotetradecanoyl-[acyl-carrier protein] + Acyl carrier protein + CO2 | cytosol | 2.3.1.86 | WP_018505689.1 or WP_018505690.1 or WP_020572555.1 or WP_020572771.1 | -
3-oxoacyl-[acyl-carrier-protein] reductase (n-C14:0) | 3-Oxotetradecanoyl-[acyl-carrier protein] + H+ + Nicotinamide adenine dinucleotide phosphate - reduced <-> (R)-3-Hydroxytetradecanoyl-[acyl-carrier protein] + Nicotinamide adenine dinucleotide phosphate | cytosol | 2.3.1.86 | WP_018500544.1 or WP_018501358.1 or WP_018504830.1 or WP_018505782.1 or WP_018505903.1 | -
3-hydroxyacyl-[acyl-carrier-protein] dehydratase (n-C14:0) | (R)-3-Hydroxytetradecanoyl-[acyl-carrier protein] -> H2O + Trans-Tetradec-2-enoyl-[acyl-carrier protein] | cytosol | 4.2.1.59 | WP_018501316.1 | -
Enoyl-[acyl-carrier-protein] reductase (NADH) (n-C14:0) | H+ + Nicotinamide adenine dinucleotide - reduced + Trans-Tetradec-2-enoyl-[acyl-carrier protein] -> Myristoyl-ACP (n-C14:0ACP) + Nicotinamide adenine dinucleotide | cytosol | 2.3.1.- | WP_035752071.1 | -
3-oxoacyl-[acyl-carrier-protein] synthase (n-C16:0) | H+ + Malonyl-[acyl-carrier protein] + Myristoyl-ACP (n-C14:0ACP) -> 3-Oxohexadecanoyl-[acyl-carrier protein] + Acyl carrier protein + CO2 | cytosol | 2.3.1.86 | WP_018505689.1 or WP_018505690.1 or WP_020572555.1 or WP_020572771.1 | -
3-oxoacyl-[acyl-carrier-protein] reductase (n-C16:0) | 3-Oxohexadecanoyl-[acyl-carrier protein] + H+ + Nicotinamide adenine dinucleotide phosphate - reduced <-> R-3-hydroxypalmitoyl-[acyl-carrier protein] + Nicotinamide adenine dinucleotide phosphate | cytosol | 2.3.1.86 | WP_018500544.1 or WP_018501358.1 or WP_018504830.1 or WP_018505782.1 or WP_018505903.1 | -
3-hydroxyacyl-[acyl-carrier-protein] dehydratase (n-C16:0) | R-3-hydroxypalmitoyl-[acyl-carrier protein] -> H2O + Trans-Hexadec-2-enoyl-[acyl-carrier protein] | cytosol | 4.2.1.59 | WP_018501316.1 | -
Enoyl-[acyl-carrier-protein] reductase (NADH) (n-C16:0) | H+ + Nicotinamide adenine dinucleotide - reduced + Trans-Hexadec-2-enoyl-[acyl-carrier protein] -> Nicotinamide adenine dinucleotide + Palmitoyl-ACP (n-C16:0ACP) | cytosol | 1.3.1.9 | WP_035752071.1 | -
3-oxoacyl-[acyl-carrier-protein] synthase (n-C18:0) | H+ + Malonyl-[acyl-carrier protein] + Palmitoyl-ACP (n-C16:0ACP) -> 3-Oxooctadecanoyl-[acyl-carrier protein] + Acyl carrier protein + CO2 | cytosol | 2.3.1.41 | WP_018505689.1 or WP_018505690.1 or WP_020572555.1 or WP_020572771.1 | -
3-oxoacyl-[acyl-carrier-protein] reductase (n-C18:0) | 3-Oxooctadecanoyl-[acyl-carrier protein] + H+ + Nicotinamide adenine dinucleotide phosphate - reduced <-> (R)-3-Hydroxyoctadecanoyl-[acyl-carrier protein] + Nicotinamide adenine dinucleotide phosphate | cytosol | 1.1.1.100 | WP_018500544.1 or WP_018501358.1 or WP_018504830.1 or WP_018505782.1 or WP_018505903.1 | -
3-hydroxyacyl-[acyl-carrier-protein] dehydratase (n-C18:0) | (R)-3-Hydroxyoctadecanoyl-[acyl-carrier protein] -> H2O + Trans-octadec-2-enoyl-[acyl-carrier protein] | cytosol | 4.2.1.61 | WP_018501316.1 | -
Enoyl-[acyl-carrier-protein] reductase (NADH) (n-C18:0) | H+ + Nicotinamide adenine dinucleotide - reduced + Trans-octadec-2-enoyl-[acyl-carrier protein] -> Nicotinamide adenine dinucleotide + Octadecanoyl-ACP (n-C18:0ACP) | cytosol | 1.3.1.9 | WP_035752071.1 | -
Acyl-[acyl-carrier-protein] synthetase (n-C14:0) | Acyl carrier protein + ATP + Tetradecanoate (n-C14:0) -> AMP + Myristoyl-ACP (n-C14:0ACP) + Diphosphate | cytosol | 6.2.1.20 | WP_018505939.1 | -
Acyl-[acyl-carrier-protein] synthetase  (n-C14:1) | Acyl carrier protein + ATP + Tetradecenoate (n-C14:1) -> AMP + Diphosphate + Cis-tetradec-7-enoyl-[acyl-carrier protein] (n-C14:1) | cytosol | 6.2.1.20 | WP_018505939.1 | -
3-oxoacyl-[acyl-carrier-protein] synthase (n-C16:1) | H+ + Malonyl-[acyl-carrier protein] + Cis-tetradec-7-enoyl-[acyl-carrier protein] (n-C14:1) -> 3-oxo-cis-palm-9-eoyl-[acyl-carrier protein] + Acyl carrier protein + CO2 | cytosol | 2.3.1.41 | WP_018505689.1 or WP_020572555.1 or WP_020572771.1 | -
3-oxoacyl-[acyl-carrier-protein] reductase (n-C16:1) | 3-oxo-cis-palm-9-eoyl-[acyl-carrier protein] + H+ + Nicotinamide adenine dinucleotide phosphate - reduced -> (R)-3-hydroxy-cis-palm-9-eoyl-[acyl-carrier protein] + Nicotinamide adenine dinucleotide phosphate | cytosol | 1.1.1.100 | WP_018500544.1 or WP_018501358.1 or WP_018504830.1 or WP_018505782.1 or WP_018505903.1 | -
3-hydroxyacyl-[acyl-carrier-protein] dehydratase (n-C16:1) | (R)-3-hydroxy-cis-palm-9-eoyl-[acyl-carrier protein] -> H2O + Trans-3-cis-9-palmitoleoyl-[acyl-carrier protein] | cytosol | 4.2.1.61 | WP_018501316.1 | -
Enoyl-[acyl-carrier-protein] reductase (NADH) (n-C16:1) | H+ + Nicotinamide adenine dinucleotide - reduced + Trans-3-cis-9-palmitoleoyl-[acyl-carrier protein] -> Cis-hexadec-9-enoyl-[acyl-carrier protein] (n-C16:1) + Nicotinamide adenine dinucleotide | cytosol | 1.3.1.9 | WP_035752071.1 | -
3-oxoacyl-[acyl-carrier-protein] synthase (n-C18:1) | H+ + Cis-hexadec-9-enoyl-[acyl-carrier protein] (n-C16:1) + Malonyl-[acyl-carrier protein] -> 3-oxo-cis-vacc-11-enoyl-[acyl-carrier protein] + Acyl carrier protein + CO2 | cytosol | 2.3.1.179 | WP_018505689.1 or WP_018505690.1 or WP_020572555.1 or WP_020572771.1 | -
3-oxoacyl-[acyl-carrier-protein] reductase (n-C18:1) | 3-oxo-cis-vacc-11-enoyl-[acyl-carrier protein] + H+ + Nicotinamide adenine dinucleotide phosphate - reduced -> (R)-3-hydroxy-cis-vacc-11-enoyl-[acyl-carrier protein] + Nicotinamide adenine dinucleotide phosphate | cytosol | 1.1.1.100 | WP_018500544.1 or WP_018501358.1 or WP_018504830.1 or WP_018505782.1 or WP_018505903.1 | -
3-hydroxyacyl-[acyl-carrier-protein] dehydratase (n-C18:1) | (R)-3-hydroxy-cis-vacc-11-enoyl-[acyl-carrier protein] -> H2O + Trans-3-cis-11-vacceoyl-[acyl-carrier protein] | cytosol | 4.2.1.61 | WP_018501316.1 | -
Enoyl-[acyl-carrier-protein] reductase (NADH) (n-C18:1) | H+ + Nicotinamide adenine dinucleotide - reduced + Trans-3-cis-11-vacceoyl-[acyl-carrier protein] -> Nicotinamide adenine dinucleotide + Cis-octadec-11-enoyl-[acyl-carrier protein] (n-C18:1) | cytosol | 1.3.1.9 | WP_035752071.1 | -
Acyl-[acyl-carrier-protein] synthetase  (n-C16:0) | Acyl carrier protein + ATP + Hexadecanoate (n-C16:0) -> AMP + Palmitoyl-ACP (n-C16:0ACP) + Diphosphate | cytosol | 6.2.1.20 | WP_018505939.1 | -
Acyl-[acyl-carrier-protein] synthetase  (n-C16:1) | Acyl carrier protein + ATP + Hexadecenoate (n-C16:1) -> AMP + Cis-hexadec-9-enoyl-[acyl-carrier protein] (n-C16:1) + Diphosphate | cytosol | - | WP_018505939.1 | -
Acyl-[acyl-carrier-protein] synthetase  (n-C18:1) | Acyl carrier protein + ATP + Octadecenoate (n-C18:1) -> AMP + Cis-octadec-11-enoyl-[acyl-carrier protein] (n-C18:1) + Diphosphate | cytosol | - | WP_018505939.1 | -
Acyl-[acyl-carrier-protein] synthetase  (n-C18:0) | Acyl carrier protein + ATP + Octadecanoate (n-C18:0) -> AMP + Octadecanoyl-ACP (n-C18:0ACP) + Diphosphate | cytosol | 6.2.1.20 | WP_018505939.1 | -
Acyl-[acyl-carrier-protein] synthetase  (n-C12:0) | Acyl carrier protein + ATP + Dodecanoate (n-C12:0) -> AMP + Dodecanoyl-ACP (n-C12:0ACP) + Diphosphate | cytosol | 6.2.1. | WP_018505939.1 | -
Acyl-[acyl-carrier-protein] synthetase  (n-C10:0) | Acyl carrier protein + ATP + Decanoate (n-C10:0) -> AMP + Decanoyl-ACP (n-C10:0ACP) + Diphosphate | cytosol | 6.2.1.20 | WP_018505939.1 | -
Acyl-[acyl-carrier-protein] synthetase  (n-C8:0) | Acyl carrier protein + ATP + Octanoate (n-C8:0) -> AMP + Octanoyl-ACP (n-C8:0ACP) + Diphosphate | cytosol | 6.2.1. | WP_018505939.1 | -
Trans-2-decenoyl-ACP isomerase | Trans-Dec-2-enoyl-[acyl-carrier protein] <-> Cis-dec-3-enoyl-[acyl-carrier protein] (n-C10:1) | cytosol | - | WP_018501316.1 | -
3-oxoacyl-[acyl-carrier-protein] synthase (n-C12:1) | Cis-dec-3-enoyl-[acyl-carrier protein] (n-C10:1) + H+ + Malonyl-[acyl-carrier protein] -> 3-oxo-cis-dodec-5-enoyl-[acyl-carrier protein] + Acyl carrier protein + CO2 | cytosol | 2.3.1.41 | WP_018505689.1 or WP_020572555.1 or WP_020572771.1 | -
3-oxoacyl-[acyl-carrier-protein] reductase (n-C12:1) | 3-oxo-cis-dodec-5-enoyl-[acyl-carrier protein] + H+ + Nicotinamide adenine dinucleotide phosphate - reduced -> (R)-3-hydroxy-cis-dodec-5-enoyl-[acyl-carrier protein] + Nicotinamide adenine dinucleotide phosphate | cytosol | 1.1.1.100 | WP_018500544.1 or WP_018501358.1 or WP_018504830.1 or WP_018505782.1 or WP_018505903.1 | -
3-hydroxyacyl-[acyl-carrier-protein] dehydratase (n-C12:1) | (R)-3-hydroxy-cis-dodec-5-enoyl-[acyl-carrier protein] -> H2O + Trans-3-cis-5-dodecenoyl-[acyl-carrier protein] | cytosol | 4.2.1.61 | WP_018501316.1 | -
Enoyl-[acyl-carrier-protein] reductase (NADH) (n-C12:1) | H+ + Nicotinamide adenine dinucleotide - reduced + Trans-3-cis-5-dodecenoyl-[acyl-carrier protein] -> Cis-dodec-5-enoyl-[acyl-carrier protein] (n-C12:1) + Nicotinamide adenine dinucleotide | cytosol | 1.3.1.9 | WP_035752071.1 | -
3-oxoacyl-[acyl-carrier-protein] synthase (n-C14:1) | Cis-dodec-5-enoyl-[acyl-carrier protein] (n-C12:1) + H+ + Malonyl-[acyl-carrier protein] -> 3-oxo-cis-myristol-7-eoyl-[acyl-carrier protein] + Acyl carrier protein + CO2 | cytosol | 2.3.1.41 | WP_018505689.1 or WP_020572555.1 or WP_020572771.1 | -
3-oxoacyl-[acyl-carrier-protein] reductase (n-C14:1) | 3-oxo-cis-myristol-7-eoyl-[acyl-carrier protein] + H+ + Nicotinamide adenine dinucleotide phosphate - reduced -> (R)-3-hydroxy-cis-myristol-7-eoyl-[acyl-carrier protein] + Nicotinamide adenine dinucleotide phosphate | cytosol | 1.1.1.100 | WP_018500544.1 or WP_018501358.1 or WP_018504830.1 or WP_018505782.1 or WP_018505903.1 | -
3-hydroxyacyl-[acyl-carrier-protein] dehydratase (n-C14:1) | (R)-3-hydroxy-cis-myristol-7-eoyl-[acyl-carrier protein] -> H2O + Trans-3-cis-7-myristoleoyl-[acyl-carrier protein] | cytosol | 4.2.1.61 | WP_018501316.1 | -
Enoyl-[acyl-carrier-protein] reductase (NADH) (n-C14:1) | H+ + Nicotinamide adenine dinucleotide - reduced + Trans-3-cis-7-myristoleoyl-[acyl-carrier protein] -> Nicotinamide adenine dinucleotide + Cis-tetradec-7-enoyl-[acyl-carrier protein] (n-C14:1) | cytosol | 1.3.1.9 | WP_035752071.1 | -
D-alanine-D-alanine ligase (reversible) | 2 D-Alanine + ATP <-> ADP + D-Alanyl-D-alanine + H+ + Phosphate | cytosol | 6.3.2.4 | WP_018504192.1 or WP_026240107.1 or WP_051105829.1 | -
UDP-N-acetylmuramoyl-L-alanyl-D-glutamyl-meso-2,6-diaminopimeloyl-D-alanyl-D-alanine synthetase | D-Alanyl-D-alanine + ATP + UDP-N-acetylmuramoyl-L-alanyl-D-gamma-glutamyl-meso-2,6-diaminopimelate -> ADP + H+ + Phosphate + UDP-N-acetylmuramoyl-L-alanyl-D-glutamyl-meso-2,6-diaminopimeloyl-D-alanyl-D-alanine | cytosol | 6.3.2.10 | WP_018500059.1 | -
Phospho-N-acetylmuramoyl-pentapeptide-transferase (meso-2,6-diaminopimelate) | Undecaprenyl phosphate + UDP-N-acetylmuramoyl-L-alanyl-D-glutamyl-meso-2,6-diaminopimeloyl-D-alanyl-D-alanine -> Undecaprenyl-diphospho-N-acetylmuramoyl-L-alanyl-D-glutamyl-meso-2,6-diaminopimeloyl-D-alanyl-D-alanine + UMP | cytosol | 2.7.8.13 | WP_018500058.1 | -
UDP-N-acetylglucosamine-N-acetylmuramyl-(pentapeptide)pyrophosphoryl-undecaprenol N-acetylglucosamine transferase | UDP-N-acetyl-D-glucosamine + Undecaprenyl-diphospho-N-acetylmuramoyl-L-alanyl-D-glutamyl-meso-2,6-diaminopimeloyl-D-alanyl-D-alanine -> H+ + Undecaprenyl-diphospho-N-acetylmuramoyl-(N-acetylglucosamine)-L-ala-D-glu-meso-2,6-diaminopimeloyl-D-ala-D-ala + UDP | cytosol | 2.4.1.227 | WP_026239191.1 | -
PBP substrate translocator | Undecaprenyl-diphospho-N-acetylmuramoyl-(N-acetylglucosamine)-L-ala-D-glu-meso-2,6-diaminopimeloyl-D-ala-D-ala [cytosol] <-> Undecaprenyl-diphospho-N-acetylmuramoyl-(N-acetylglucosamine)-L-ala-D-glu-meso-2,6-diaminopimeloyl-D-ala-D-ala [extracellular space] | several | - | WP_018500002.1 | -
Fatty-acid-CoA ligase (decanoate transport via vectoral Co-A coupling) | ATP [cytosol] + Coenzyme A [cytosol] + Decanoate (n-C10:0) [periplasm] + H+ [periplasm] -> AMP [cytosol] + Decanoyl-CoA (n-C10:0CoA) [cytosol] + H+ [cytosol] + Diphosphate [cytosol] | several | - | WP_018503681.1 or WP_018505018.1 or WP_018505312.1 or WP_018505320.1 or WP_018505374.1 or WP_018505771.1 or WP_026239535.1 | -
Fatty-acid-CoA thioesterase (decanoate) | Decanoyl-CoA (n-C10:0CoA) + H2O -> Coenzyme A + Decanoate (n-C10:0) + H+ | cytosol | 3.1.2.2 | WP_018500874.1 or WP_035750130.1 | -
Fatty-acid-CoA ligase (dodecanoate transport via vectoral Co-A coupling) | ATP [cytosol] + Coenzyme A [cytosol] + Dodecanoate (n-C12:0) [periplasm] + H+ [periplasm] -> AMP [cytosol] + Dodecanoyl-CoA (n-C12:0CoA) [cytosol] + H+ [cytosol] + Diphosphate [cytosol] | several | - | WP_018503681.1 or WP_018505018.1 or WP_018505312.1 or WP_018505320.1 or WP_018505374.1 or WP_018505771.1 or WP_026239535.1 | -
Fatty-acid-CoA thioesterase (dodecanoate) | Dodecanoyl-CoA (n-C12:0CoA) + H2O -> Coenzyme A + Dodecanoate (n-C12:0) + H+ | cytosol | 3.1.2.2 | WP_018500874.1 or WP_035750130.1 | -
Fatty-acid-CoA ligase (tetradecanoate transport via vectoral Co-A coupling) | ATP [cytosol] + Coenzyme A [cytosol] + H+ [periplasm] + Tetradecanoate (n-C14:0) [periplasm] -> AMP [cytosol] + H+ [cytosol] + Diphosphate [cytosol] + Tetradecanoyl-CoA (n-C14:0CoA) [cytosol] | several | - | WP_018503681.1 or WP_018505018.1 or WP_018505312.1 or WP_018505320.1 or WP_018505374.1 or WP_018505771.1 or WP_026239535.1 | -
Fatty-acid-CoA thioesterase (tetradecanoate) | H2O + Tetradecanoyl-CoA (n-C14:0CoA) -> Coenzyme A + H+ + Tetradecanoate (n-C14:0) | cytosol | 3.1.2.2 | WP_018500874.1 or WP_035750130.1 | -
Fatty-acid-CoA ligase (tetradecenoate transport via vectoral Co-A coupling) | ATP [cytosol] + Coenzyme A [cytosol] + H+ [periplasm] + Tetradecenoate (n-C14:1) [periplasm] -> AMP [cytosol] + H+ [cytosol] + Diphosphate [cytosol] + Tetradecenoyl-CoA (n-C14:1CoA) [cytosol] | several | - | WP_018503681.1 or WP_018505018.1 or WP_018505312.1 or WP_018505320.1 or WP_018505771.1 or WP_026239535.1 | -
Fatty-acid-CoA thioesterase (tetradecenoate) | H2O + Tetradecenoyl-CoA (n-C14:1CoA) -> Coenzyme A + H+ + Tetradecenoate (n-C14:1) | cytosol | - | WP_018500874.1 or WP_035750130.1 | -
Fatty-acid-CoA ligase (hexadecanoate transport via vectoral Co-A coupling) | ATP [cytosol] + Coenzyme A [cytosol] + H+ [periplasm] + Hexadecanoate (n-C16:0) [periplasm] -> AMP [cytosol] + H+ [cytosol] + Palmitoyl-CoA (n-C16:0CoA) [cytosol] + Diphosphate [cytosol] | several | - | WP_018503681.1 or WP_018505018.1 or WP_018505312.1 or WP_018505320.1 or WP_018505374.1 or WP_018505771.1 or WP_026239535.1 | -
Fatty-acid-CoA thioesterase (hexadecanoate) | H2O + Palmitoyl-CoA (n-C16:0CoA) -> Coenzyme A + H+ + Hexadecanoate (n-C16:0) | cytosol | 3.1.2.22 | WP_018500874.1 or WP_035750130.1 | -
Fatty-acid-CoA ligase (hexadecenoate transport via vectoral Co-A coupling) | ATP [cytosol] + Coenzyme A [cytosol] + H+ [periplasm] + Hexadecenoate (n-C16:1) [periplasm] -> AMP [cytosol] + H+ [cytosol] + Hexadecenoyl-CoA (n-C16:1CoA) [cytosol] + Diphosphate [cytosol] | several | - | WP_018503681.1 or WP_018505018.1 or WP_018505312.1 or WP_018505320.1 or WP_018505771.1 or WP_026239535.1 | -
Fatty-acid-CoA thioesterase (hexadecenoate) | H2O + Hexadecenoyl-CoA (n-C16:1CoA) -> Coenzyme A + H+ + Hexadecenoate (n-C16:1) | cytosol | - | WP_018500874.1 or WP_035750130.1 | -
Fatty-acid-CoA ligase (octadecanoate transport via vectoral Co-A coupling) | ATP [cytosol] + Coenzyme A [cytosol] + H+ [periplasm] + Octadecanoate (n-C18:0) [periplasm] -> AMP [cytosol] + H+ [cytosol] + Diphosphate [cytosol] + Stearoyl-CoA (n-C18:0CoA) [cytosol] | several | - | WP_018503681.1 or WP_018505018.1 or WP_018505312.1 or WP_018505320.1 or WP_018505771.1 or WP_026239535.1 | -
Fatty-acid-CoA thioesterase (octadecanoate) | H2O + Stearoyl-CoA (n-C18:0CoA) -> Coenzyme A + H+ + Octadecanoate (n-C18:0) | cytosol | 3.1.2.2 | WP_018500874.1 or WP_035750130.1 | -
Fatty-acid-CoA ligase (octadecenoate transport via vectoral Co-A coupling) | ATP [cytosol] + Coenzyme A [cytosol] + H+ [periplasm] + Octadecenoate (n-C18:1) [periplasm] -> AMP [cytosol] + H+ [cytosol] + Octadecenoyl-CoA (n-C18:1CoA) [cytosol] + Diphosphate [cytosol] | several | - | WP_018503681.1 or WP_018505018.1 or WP_018505312.1 or WP_018505320.1 or WP_018505771.1 or WP_026239535.1 | -
Fatty-acid-CoA thioesterase (octadecenoate) | H2O + Octadecenoyl-CoA (n-C18:1CoA) -> Coenzyme A + H+ + Octadecenoate (n-C18:1) | cytosol | - | WP_018500874.1 or WP_035750130.1 | -
Fatty-acid-CoA ligase (hexanoate transport via vectoral Co-A coupling) | ATP [cytosol] + Coenzyme A [cytosol] + H+ [periplasm] + Hexanoate (n-C6:0) [periplasm] -> AMP [cytosol] + H+ [cytosol] + Hexanoyl-CoA (n-C6:0CoA) [cytosol] + Diphosphate [cytosol] | several | - | WP_018503681.1 or WP_018505018.1 or WP_018505312.1 or WP_018505320.1 or WP_018505374.1 or WP_018505771.1 or WP_026239535.1 | -
Fatty-acid-CoA thioesterase (hexanoate) | H2O + Hexanoyl-CoA (n-C6:0CoA) -> Coenzyme A + H+ + Hexanoate (n-C6:0) | cytosol | - | WP_018500874.1 or WP_035750130.1 | -
Fatty-acid-CoA ligase (octanoate transport via vectoral Co-A coupling) | ATP [cytosol] + Coenzyme A [cytosol] + H+ [periplasm] + Octanoate (n-C8:0) [periplasm] -> AMP [cytosol] + H+ [cytosol] + Octanoyl-CoA (n-C8:0CoA) [cytosol] + Diphosphate [cytosol] | several | - | WP_018503681.1 or WP_018505018.1 or WP_018505312.1 or WP_018505320.1 or WP_018505374.1 or WP_018505771.1 or WP_026239535.1 | -
Fatty-acid-CoA thioesterase (octanoate) | H2O + Octanoyl-CoA (n-C8:0CoA) -> Coenzyme A + H+ + Octanoate (n-C8:0) | cytosol | - | WP_018500874.1 or WP_035750130.1 | -
Glucosamine-1-phosphate N-acetyltransferase | Acetyl-CoA + D-Glucosamine 1-phosphate -> N-Acetyl-D-glucosamine 1-phosphate + Coenzyme A + H+ | cytosol | 2.3.1.157 | WP_076784683.1 | -
UDP-N-acetylglucosamine diphosphorylase | N-Acetyl-D-glucosamine 1-phosphate + H+ + UTP -> Diphosphate + UDP-N-acetyl-D-glucosamine | cytosol | 2.7.7.23 | WP_076784683.1 | -
UDP-N-acetylglucosamine 1-carboxyvinyltransferase | Phosphoenolpyruvate + UDP-N-acetyl-D-glucosamine -> Phosphate + UDP-N-acetyl-3-O-(1-carboxyvinyl)-D-glucosamine | cytosol | 2.5.1.7 | WP_018504534.1 or WP_035751402.1 | -
UDP-N-acetylenolpyruvoylglucosamine reductase | H+ + Nicotinamide adenine dinucleotide phosphate - reduced + UDP-N-acetyl-3-O-(1-carboxyvinyl)-D-glucosamine -> Nicotinamide adenine dinucleotide phosphate + UDP-N-acetylmuramate | cytosol | 1.3.1.98 | - | -
UDP-N-acetylmuramoyl-L-alanine synthetase | L-Alanine + ATP + UDP-N-acetylmuramate -> ADP + H+ + Phosphate + UDP-N-acetylmuramoyl-L-alanine | cytosol | 6.3.2.8 | WP_018500052.1 | -
UDP-N-acetylmuramoyl-L-alanyl-D-glutamate synthetase | ATP + D-Glutamate + UDP-N-acetylmuramoyl-L-alanine -> ADP + H+ + Phosphate + UDP-N-acetylmuramoyl-L-alanyl-D-glutamate | cytosol | 6.3.2.9 | WP_018500057.1 | -
UDP-N-acetylmuramoyl-L-alanyl-D-glutamyl-meso-2,6-diaminopimelate synthetase | Meso-2,6-Diaminoheptanedioate + ATP + UDP-N-acetylmuramoyl-L-alanyl-D-glutamate -> ADP + H+ + Phosphate + UDP-N-acetylmuramoyl-L-alanyl-D-gamma-glutamyl-meso-2,6-diaminopimelate | cytosol | 6.3.2.13 | WP_018500060.1 or WP_018500427.1 | -
Alpha-D-glucose cytidylyltransferase | CTP + D-Glucose 1-phosphate + H+ <-> Diphosphate + CDP-glucose | cytosol | 2.7.7.33 | WP_018502109.1 | -
CDP glucose 4 6 dehydratase | CDP-glucose -> H2O + CDP-4-dehydro-6-deoxy-D-glucose | cytosol | 4.2.1.45 | - | -
CDP 4 dehydro 6 deoxyglucose reductase | H+ + Nicotinamide adenine dinucleotide - reduced + CDP-4-dehydro-6-deoxy-D-glucose -> H2O + Nicotinamide adenine dinucleotide + CDP-4-dehydro-3-6-dideoxy-D-glucose | cytosol | - | - | -
CDP abequose synthase | H+ + Nicotinamide adenine dinucleotide - reduced + CDP-4-dehydro-3-6-dideoxy-D-glucose -> Nicotinamide adenine dinucleotide + CDP-abequose | cytosol | - | - | -
Glucose-1-phosphate thymidylyltransferase | DTTP + D-Glucose 1-phosphate + H+ -> DTDPglucose + Diphosphate | cytosol | 2.7.7.24 | WP_018502109.1 or WP_026239484.1 | -
DTDPglucose 4,6-dehydratase | DTDPglucose -> DTDP-4-dehydro-6-deoxy-D-glucose + H2O | cytosol | 4.2.1.46 | WP_018503338.1 | -
DTDP-4-dehydrorhamnose 3,5-epimerase | DTDP-4-dehydro-6-deoxy-D-glucose -> DTDP-4-dehydro-6-deoxy-L-mannose | cytosol | 5.1.3.13 | WP_018502096.1 or WP_018502293.1 | -
DTDP-4-dehydrorhamnose reductase | DTDP-4-dehydro-6-deoxy-L-mannose + H+ + Nicotinamide adenine dinucleotide phosphate - reduced -> DTDP-L-rhamnose + Nicotinamide adenine dinucleotide phosphate | cytosol | 1.1.1.133 | WP_018500172.1 or WP_026239480.1 | -
UTP-glucose-1-phosphate uridylyltransferase (irreversible) | D-Glucose 1-phosphate + H+ + UTP -> Diphosphate + UDPglucose | cytosol | 2.7.7.9 | WP_026239479.1 or WP_026239584.1 | -
UDPglucose 6-dehydrogenase | H2O + 2 Nicotinamide adenine dinucleotide + UDPglucose -> 3 H+ + 2 Nicotinamide adenine dinucleotide - reduced + UDP-D-glucuronate | cytosol | 1.1.1.22 | WP_026239993.1 or WP_035750123.1 or WP_035751526.1 | -
Glutamine-fructose-6-phosphate transaminase | D-Fructose 6-phosphate + L-Glutamine -> D-Glucosamine 6-phosphate + L-Glutamate | cytosol | 2.6.1.16 | WP_018506220.1 or WP_026240218.1 | -
Phosphoglucosamine mutase | D-Glucosamine 1-phosphate <-> D-Glucosamine 6-phosphate | cytosol | 5.4.2.10 | WP_018500205.1 | -
Glutamate racemase | D-Glutamate <-> L-Glutamate | cytosol | 5.1.1.3 | WP_018504234.1 | -
Myo-inositol 1-phosphatase | H2O + 1D-myo-Inositol 1-phosphate -> Myo-Inositol + Phosphate | cytosol | 3.1.3.25 | WP_051105493.1 or WP_084647083.1 | -
O-antigen Acetyl-Transferase | Acetyl-CoA + Undecaprenyl diphosphate galactose-rhamnose-mannose-abequose -> Coenzyme A + Undecaprenyl diphosphate galactose-rhamnose-mannose-abequose-acetyl | cytosol | - | - | -
Undecaprenyl-diphosphatase | H2O + Undecaprenyl diphosphate -> H+ + Phosphate + Undecaprenyl phosphate | cytosol | - | WP_018500614.1 or WP_018502357.1 | -
GDP-mannose phyrophosphatase | GDP-D-mannose + H2O -> GMP + 2 H+ + D-Mannose 1-phosphate | cytosol | 3.6.1.21 | - | -
Mannose-1-phosphate guanylyltransferase (GDP) | GDP + H+ + D-Mannose 1-phosphate -> GDP-D-mannose + Phosphate | cytosol | 2.7.7.22 | WP_018501501.1 or WP_018505430.1 | -

Genes: WP_018501316.1, WP_018500544.1, WP_018501358.1, WP_018504830.1, WP_018505782.1, WP_018505903.1, WP_018505689.1, WP_018505690.1, WP_020572555.1, WP_020572771.1, WP_018505939.1, WP_018504192.1, WP_026240107.1, WP_051105829.1, WP_035752071.1, WP_018500874.1, WP_035750130.1, WP_018503681.1, WP_018505018.1, WP_018505312.1, WP_018505320.1, WP_018505374.1, WP_018505771.1, WP_026239535.1, WP_076784683.1, WP_018502109.1, WP_026239484.1, WP_026239479.1, WP_026239584.1, WP_018506220.1, WP_026240218.1, WP_018504234.1, WP_018501501.1, WP_018505430.1, WP_051105493.1, WP_084647083.1, WP_018500058.1, WP_018500205.1, WP_018502096.1, WP_018502293.1, WP_018500172.1, WP_026239480.1, WP_018503338.1, WP_018500060.1, WP_018500427.1, WP_018500002.1, WP_018504534.1, WP_035751402.1, WP_026239191.1, WP_018500057.1, WP_018500052.1, WP_018500614.1, WP_018502357.1, WP_026239993.1, WP_035750123.1, WP_035751526.1, WP_018500059.1

Subsystem: Cell Envelope Biosynthesis